Pathway: Polyketide sugar unit biosynthesis - Bacillus vallismortis
KEGG pathway bvm00523
Organism: Bacillus vallismortis (Prokaryotes > Bacteria > Bacilli > Bacillus)
Derived from the reference map by orthology, which does not show that the pathway is active here.
Class: Metabolism > Metabolism of terpenoids and polyketides

dTDP-L-Rha biosynthesis, Glc-1P => dTDP-L-Rha (module M00793, complete in this genome)
(1) D-Glucose 1-phosphate => dTDP-glucose. dTTP + D-Glucose 1-phosphate <=> Diphosphate + dTDP-glucose (R02328, EC 2.7.7.24). Catalysed by glucose-1-phosphate thymidylyltransferase: B9C48_17950.
(2) dTDP-glucose => dTDP-4-oxo-6-deoxy-D-glucose. dTDP-glucose <=> dTDP-4-oxo-6-deoxy-D-glucose + H2O (R06513, EC 4.2.1.46). Catalysed by dTDP-glucose 4,6-dehydratase: B9C48_17945.
(3) dTDP-4-oxo-6-deoxy-D-glucose <=> dTDP-4-dehydro-beta-L-rhamnose (R06514, EC 5.1.3.13). Catalysed by dTDP-4-dehydrorhamnose 3,5-epimerase: B9C48_17935.
(4) dTDP-4-dehydro-beta-L-rhamnose => dTDP-L-rhamnose. dTDP-L-rhamnose + NADP+ <=> dTDP-4-dehydro-beta-L-rhamnose + NADPH + H+ (R02777, EC 1.1.1.133). Catalysed by dTDP-4-dehydrorhamnose reductase: B9C48_17940.

Compounds on the reference map, across all species
D-Glucose 1-phosphate; dTDP-4-dehydro-beta-L-rhamnose; dTDP-glucose; dTDP-6-deoxy-beta-L-talose; dTDP-L-rhamnose; dTDP-4-amino-4,6-dideoxy-D-glucose; dTDP-D-glucuronate; dTDP-3,4-dioxo-2,6-dideoxy-D-glucose; dTDP-D-fucose; dTDP-4-dimethylamino-4,6-dideoxy-5-C-methyl-D-allose; dTDP-4-oxo-5-C-methyl-L-rhamnose; dTDP-4-amino-4,6-dideoxy-5-C-methyl-D-allose; dTDP-4-oxo-6-deoxy-D-glucose; dTDP-3-oxo-6-deoxy-D-glucose; dTDP-3-oxo-4,6-dideoxy-D-glucose; dTDP-3-amino-3,4,6-trideoxy-D-glucose; dTDP-D-desosamine; dTDP-6-deoxy-D-allose; dTDP-3-methyl-4-oxo-2,6-dideoxy-L-allose; dTDP-L-mycarose; Maltol; dTDP-L-megosamine; dTDP-L-olivose; dTDP-L-oleandrose; dTDP-4-oxo-2,6-dideoxy-D-glucose; dTDP-3-amino-3,6-dideoxy-D-glucose; dTDP-4-oxo-6-deoxy-D-allose; dTDP-4-oxo-2,6-dideoxy-L-mannose; dTDP-4-oxo-2,6-dideoxy-D-allose; dTDP-D-mycaminose; dTDP-3-amino-2,3,6-trideoxy-4-keto-D-glucose; dTDP-5-dimethyl-L-lyxose; dTDP-3-oxo-2,6-dideoxy-D-glucose; dTDP-2,6-dideoxy-D-kanosamine; dTDP-D-angolosamine; dTDP-4-oxo-2,3,6-trideoxy-D-glucose; dTDP-4-amino-2,3,4,6-tetradeoxy-D-glucose; dTDP-D-forosamine; dTDP-3-methyl-4-oxo-2,6-dideoxy-D-glucose; dTDP-3-amino-3,6-dideoxy-alpha-D-galactopyranose; dTDP-3-dimethylamino-3,6-dideoxy-alpha-D-galactopyranose; dTDP-3-dehydro-6-deoxy-alpha-D-galactopyranose; dTDP-3-acetamido-3,6-dideoxy-alpha-D-galactopyranose; dTDP-alpha-D-fucofuranose; dTDP-3-O-methyl-4-oxo-2,6-dideoxy-L-mannose; dTDP-3-N,N-dimethylamino-2,3,6-trideoxy-4-keto-D-glucose; dTDP-3-N,N-dimethylamino-4-oxo-2,3,6-trideoxy-L-allose; dTDP-4-hydroxyamino-4,6-dideoxy-alpha-D-glucose; dTDP-4-deoxy-4-thio-alpha-D-digitoxose; dTDP-3-O-methyl-beta-L-rhamnose; dTDP-4-oxo-alpha-D-xylose; dTDP-4-oxo-2-deoxy-alpha-D-pentos-2-ene; dTDP-4-oxo-2-deoxy-beta-L-xylose; dTDP-4-amino-2,4-dideoxy-beta-L-xylose; dTDP-4-methylamino-2,4-dideoxy-beta-L-xylose; dTDP-4-ethylamino-3-O-methyl-2,4-dideoxy-L-threo-pentopyranose; dTDP-3-methyl-4-oxo-alpha-D-ribopyranose; dTDP-madurosamine

Modules complete in this genome
* dTDP-L-Rha biosynthesis, Glc-1P => dTDP-L-Rha (M00793)

Related pathways
* Novobiocin biosynthesis; Amino sugar and nucleotide sugar metabolism; Streptomycin biosynthesis
